A KEGG organism pathway
Organism: Actinacidiphila glaucinigra (Prokaryotes > Bacteria > Actinomycetota > Actinacidiphila)
Projected from a reference pathway through KEGG orthologs, so not all of it need apply to this organism.

Reactions
2-Chloromaleylacetate => 2-Maleylacetate. 2-Chloromaleylacetate + NADH <=> 2-Maleylacetate + NAD+ + Cl- (R05355, EC 1.3.1.32). Catalysed by maleylacetate reductase: OIE69_08700, OIE69_40320.
Benzene-1,2,4-triol => 2-Maleylacetate. Benzene-1,2,4-triol + Oxygen <=> 2-Maleylacetate (R03891, EC 1.13.11.37). Catalysed by hydroxyquinol 1,2-dioxygenase: OIE69_05115, OIE69_40315.
2,5-Dichloro-carboxymethylenebut-2-en-4-olide => 2,5-Dichloro-4-oxohex-2-enedioate. 2,5-Dichloro-carboxymethylenebut-2-en-4-olide + H2O <=> 2,5-Dichloro-4-oxohex-2-enedioate (R06835, EC 3.1.1.45). Catalysed by carboxymethylenebutenolidase: OIE69_06465, OIE69_26210.
2,5-Dichloro-4-oxohex-2-enedioate => 2-Chloro-3-oxoadipate. 2,5-Dichloro-4-oxohex-2-enedioate + 2 NADH + 2 H+ <=> 2-Chloro-3-oxoadipate + Hydrochloric acid + 2 NAD+ (R06848, EC 1.3.1.32). Catalysed by maleylacetate reductase: OIE69_08700, OIE69_40320.
Chloroacetic acid => Glycolate. Chloroacetic acid + H2O <=> Glycolate + Hydrochloric acid (R05287, EC 3.8.1.3). Catalysed by haloacetate dehalogenase: OIE69_05950.
cis-2-Chloro-4-carboxymethylenebut-2-en-1,4-olide => 2-Chloromaleylacetate. cis-2-Chloro-4-carboxymethylenebut-2-en-1,4-olide + H2O <=> 2-Chloromaleylacetate (R05511, EC 3.1.1.45). Catalysed by carboxymethylenebutenolidase: OIE69_06465, OIE69_26210.
trans-4-Carboxymethylenebut-2-en-4-olide => 2-Maleylacetate. trans-4-Carboxymethylenebut-2-en-4-olide + H2O <=> 2-Maleylacetate (R06838, EC 3.1.1.45). Catalysed by carboxymethylenebutenolidase: OIE69_06465, OIE69_26210.
2,4-Dichlorophenol => 3,5-Dichlorocatechol. 2,4-Dichlorophenol + Oxygen + NADPH + H+ <=> 3,5-Dichlorocatechol + NADP+ + H2O (R03997, EC 1.14.13.20). Catalysed by 2,4-dichlorophenol 6-monooxygenase: OIE69_08690.
2,4,6-Trichlorophenol => 2,6-Dichloro-p-benzoquinone. 2,4,6-Trichlorophenol + FADH2 + Oxygen <=> 2,6-Dichloro-p-benzoquinone + FAD + H2O + Cl- (R05449, EC 1.14.14.173). Catalysed by 3,5,6-trichloropyridin-2-ol/2,4,6-trichlorophenol monooxygenase: OIE69_10100, OIE69_40295.
4-Chlorophenol => 4-Chlorocatechol. 4-Chlorophenol + Oxygen + NADPH + H+ <=> 4-Chlorocatechol + NADP+ + H2O (R05441, EC 1.14.13.20). Catalysed by 2,4-dichlorophenol 6-monooxygenase: OIE69_08690.
4-Chlorocatechol => 3-Chloro-cis,cis-muconate. 4-Chlorocatechol + Oxygen <=> 3-Chloro-cis,cis-muconate (R04258, EC 1.13.11.1). Catalysed by catechol 1,2-dioxygenase: OIE69_08695.
cis-4-Carboxymethylenebut-2-en-4-olide => 2-Maleylacetate. cis-4-Carboxymethylenebut-2-en-4-olide + H2O <=> 2-Maleylacetate (R03893, EC 3.1.1.45). Catalysed by carboxymethylenebutenolidase: OIE69_06465, OIE69_26210.
Protoanemonin => cis-Acetylacrylate. Protoanemonin + H2O <=> cis-Acetylacrylate (R05510, EC 3.1.1.45). Catalysed by carboxymethylenebutenolidase: OIE69_06465, OIE69_26210.
Tetrachlorocatechol => Tetrachloro-cis,cis-muconate. Tetrachlorocatechol + Oxygen <=> Tetrachloro-cis,cis-muconate (R09134, EC 1.13.11.1). Catalysed by catechol 1,2-dioxygenase: OIE69_08695.
2,3,5-Trichlorodienelactone => 2,3,5-Trichloromaleylacetate. 2,3,5-Trichlorodienelactone + H2O <=> 2,3,5-Trichloromaleylacetate (R09136, EC 3.1.1.45). Catalysed by carboxymethylenebutenolidase: OIE69_06465, OIE69_26210.
2,3,5-Trichloromaleylacetate => 2,4-Dichloro-3-oxoadipate. 2,3,5-Trichloromaleylacetate + 2 NADH + 2 H+ <=> 2,4-Dichloro-3-oxoadipate + 2 NAD+ + Hydrochloric acid (R09137, EC 1.3.1.32). Catalysed by maleylacetate reductase: OIE69_08700, OIE69_40320.
2,3,5-Trichloromaleylacetate => 2,4-Dichloro-3-oxoadipate. 2,3,5-Trichloromaleylacetate + 2 NADPH + 2 H+ <=> 2,4-Dichloro-3-oxoadipate + 2 NADP+ + Hydrochloric acid (R09138, EC 1.3.1.32). Catalysed by maleylacetate reductase: OIE69_08700, OIE69_40320.

Name of this pathway: Chlorocyclohexane and chlorobenzene degradation - Actinacidiphila glaucinigra
KEGG pathway agla00361
Class: Metabolism > Xenobiotics biodegradation and metabolism
